# Nucleotide metabolism > purines > extracellular ATP

Organism: Oryza sativa Kitaake
Source: MapMan bin assignment (PLAZA 5.0)

Nucleotide metabolism > purines > extracellular ATP > ATP exporter (ANT1) (1):
OsKitaake05g242900

Nucleotide metabolism > purines > extracellular ATP > apyrase (APY) (2):
- OsKitaake03g196800
- OsKitaake08g164300

Nucleotide metabolism > purines > extracellular ATP > adenosine proton symporter (ENT3) (3):
- OsKitaake07g186700
- OsKitaake07g186800
- OsKitaake07g186900

Nucleotide metabolism > purines > extracellular ATP > nucleoside hydrolase (NSH3) (2):
- OsKitaake05g157700
- OsKitaake05g157600

Nucleotide metabolism > purines > extracellular ATP > adenine uptake transporter (AZG) (2):
OsKitaake05g119700 OsKitaake11g116500

Identifier: 6.1.6
Parent bin: Nucleotide metabolism > purines
Child terms with annotated genes: Nucleotide metabolism > purines > extracellular ATP > ATP exporter (ANT1) (1); Nucleotide metabolism > purines > extracellular ATP > apyrase (APY) (2); Nucleotide metabolism > purines > extracellular ATP > adenosine proton symporter (ENT3) (3); Nucleotide metabolism > purines > extracellular ATP > nucleoside hydrolase (NSH3) (2); Nucleotide metabolism > purines > extracellular ATP > adenine uptake transporter (AZG) (2)
